A KEGG organism pathway
Organism: Paenibacillus sabinae (Prokaryotes > Bacteria > Bacilli > Paenibacillus)
Genes are placed on KEGG's reference pathway by orthology. The organism may not use every step.

Interactions and regulation (reference wiring, genes placed by orthology):
PSAB_07985 [ptsI]/PSAB_10895 [ptsI] activates PSAB_07980 [ptsH]/PSAB_10960 [ptsH]/PSAB_20975 [ptsH] by phosphorylation.
PSAB_07980 [ptsH]/PSAB_10960 [ptsH]/PSAB_20975 [ptsH] activates PSAB_01900 [crr]/PSAB_18800 [crr], PSAB_07130 [scrA]/PSAB_15195 [scrA]/PSAB_17810 [scrA], the complex of PSAB_10160 [treB] + PSAB_01900 [crr]/PSAB_18800 [crr], PSAB_07430 [cmtB]/PSAB_07420 [mtlA], the complex of PSAB_02190 [manZ]/PSAB_09270 [manZ] + PSAB_02185 [manY]/PSAB_09265 [manY] + PSAB_09255 [manXa]/PSAB_09260 [manX], PSAB_02195 [gfrA] and PSAB_07975 [ptsG]/PSAB_10890 [ptsG] by phosphorylation.
PSAB_01900 [crr]/PSAB_18800 [crr] is linked to D-Glucose 6-phosphate (relation type not given).
The complex of PSAB_02190 [manZ]/PSAB_09270 [manZ] + PSAB_02185 [manY]/PSAB_09265 [manY] + PSAB_09255 [manXa]/PSAB_09260 [manX] is linked to D-Mannose 6-phosphate (relation type not given).
PSAB_07975 [ptsG]/PSAB_10890 [ptsG] is linked to D-Glucose 6-phosphate (relation type not given).
PSAB_01900 [crr]/PSAB_18800 [crr] is linked to Maltose 6'-phosphate/D-Glucose 6-phosphate (relation type not given).
PSAB_02195 [gfrA] is linked to Fructoselysine 6-phosphate/Glucoselysine-6-phosphate (relation type not given).
PSAB_07130 [scrA]/PSAB_15195 [scrA]/PSAB_17810 [scrA] is linked to Sucrose 6-phosphate (relation type not given).
PSAB_01900 [crr]/PSAB_18800 [crr] is linked to Arbutin 6-phosphate/Salicin 6-phosphate/6-Phospho-beta-D-glucosyl-(1,4)-D-glucose (relation type not given).
PSAB_01900 [crr]/PSAB_18800 [crr] is linked to N-Acetylmuramic acid 6-phosphate (relation type not given).
The complex of PSAB_10160 [treB] + PSAB_01900 [crr]/PSAB_18800 [crr] is linked to alpha,alpha'-Trehalose 6-phosphate (relation type not given).
PSAB_07430 [cmtB]/PSAB_07420 [mtlA] is linked to D-Mannitol 1-phosphate (relation type not given).
PSAB_07980 [ptsH]/PSAB_10960 [ptsH]/PSAB_20975 [ptsH] activates PSAB_05680 [fruA]/PSAB_15215 [fruA] by phosphorylation.
D-Glucose is linked to PSAB_01900 [crr]/PSAB_18800 [crr] (relation type not given).
D-Mannose is linked to the complex of PSAB_02190 [manZ]/PSAB_09270 [manZ] + PSAB_02185 [manY]/PSAB_09265 [manY] + PSAB_09255 [manXa]/PSAB_09260 [manX] (relation type not given).
PSAB_05675 [fruK] is linked to beta-D-Fructose 1,6-bisphosphate (relation type not given).
Maltose/D-Glucose is linked to PSAB_01900 [crr]/PSAB_18800 [crr] (relation type not given).
D-Glucose/D-Glucoside is linked to PSAB_07975 [ptsG]/PSAB_10890 [ptsG] (relation type not given).
Fructoselysine/Glucoselysine is linked to PSAB_02195 [gfrA] (relation type not given).
Sucrose is linked to PSAB_07130 [scrA]/PSAB_15195 [scrA]/PSAB_17810 [scrA] (relation type not given).
Arbutin/Salicin/Cellobiose is linked to PSAB_01900 [crr]/PSAB_18800 [crr] (relation type not given).
alpha,alpha-Trehalose is linked to the complex of PSAB_10160 [treB] + PSAB_01900 [crr]/PSAB_18800 [crr] (relation type not given).
N-Acetylmuramate is linked to PSAB_01900 [crr]/PSAB_18800 [crr] (relation type not given).
Mannitol is linked to PSAB_07430 [cmtB]/PSAB_07420 [mtlA] (relation type not given).

Genes:
PSAB_07985: phosphoenolpyruvate-protein phosphotransferase [K08483; EC 2.7.3.9]
PSAB_10895: phosphoenolpyruvate-protein phosphotransferase (phosphotransferase system, enzyme I) [K08483; EC 2.7.3.9]
PSAB_07980: phosphotransferase system, phosphocarrier protein HPr [K02784]
PSAB_10960: phosphotransferase system, phosphocarrier protein hpr [K02784]
PSAB_20975: hypothetical protein [K02784]
PSAB_07975: PTS system glucose-specific transporter subunit IICBA [K20118; EC 2.7.1.199]
PSAB_10890: PTS system, glucose subfamily, IIA subunit [K20118; EC 2.7.1.199]
PSAB_01900: PTS system, glucose-specific enzyme II, A component [K02777; EC 2.7.1.-]
PSAB_18800: PTS system glucose-specific transporter subunit IIABC [K02777; EC 2.7.1.-]
PSAB_07130: PTS system sucrose-specific transporter subunit IIBC [K02810; EC 2.7.1.211]
PSAB_15195: negative regulator of SacY [K02810; EC 2.7.1.211]
PSAB_17810: PTS system sucrose-specific transporter subunit IIBC [K02810; EC 2.7.1.211]
PSAB_18825: PTS system glucose/glucoside family transporter subunit IIBC [K02750; EC 2.7.1.208, 2.7.1.-]
PSAB_10160: PTS system, trehalose-specific enzyme II, BC component [K02819; EC 2.7.1.201]
PSAB_07430: protein-N(pi)-phosphohistidine--sugar phosphotransferase [K02798; EC 2.7.1.197]
PSAB_07420: PTS system, mannitol-specific IIC subunit [K02800; EC 2.7.1.197]
PSAB_09255: PTS enzyme IIAB, mannose-specific [K02793; EC 2.7.1.191]
PSAB_09260: PTS system mannose-specific transporter subunit IIAB [K02794; EC 2.7.1.191]
PSAB_02185: PTS system mannose/fructose/sorbose family transporter subunit IIC [K02795]
PSAB_09265: PTS system mannose-specific transporter subunit IIC [K02795]
PSAB_02190: PTS system mannose/fructose/sorbose family transporter subunit IID [K02796]
PSAB_09270: PTS system mannose-specific transporter subunit IID [K02796]
PSAB_02195: phosphotransferase system, mannose/fructose-specific component IIA [K19506; EC 2.7.1.-]
PSAB_05680: PTS system fructose-specific transporter subunit IIBC [K02770; EC 2.7.1.202]
PSAB_15215: PTS system D-fructose-specific IICB component (F1P-forming), Frc family [K02770; EC 2.7.1.202]
PSAB_05675: 1-phosphofructokinase [K00882; EC 2.7.1.56]

The pathway described above: Phosphotransferase system (PTS) - Paenibacillus sabinae
KEGG pathway psab02060
Class: Environmental Information Processing > Membrane transport

The phosphoenolpyruvate (PEP)-dependent phosphotransferase system (PTS) is a major mechanism used by bacteria for uptake of carbohydrates, particularly hexoses, hexitols, and disaccharides, where the source of energy is from PEP. The PTS consists of two general components, enzyme I (EI) and histidine phosphocarrier protein (HPr), and of membrane-bound sugar specific permeases (enzymes II). Each enzyme II (EII) complex consists of one or two hydrophobic integral membrane domains (domains C and D) and two hydrophilic domains (domains A and B). EII complexes may exist as distinct proteins or as a single multidomain protein. The PTS catalyzes the uptake of carbohydrates and their conversion into their respective phosphoesters during transport. There are four successive phosphoryl transfers in the PTS. Initial autophosphorylation of EI, using PEP as a substrate, is followed by transfer of the phosphoryl group from EI to HPr. EIIA catalyzes the self-phosphoryl transfer from HPr after which the phosphoryl group is transferred to histidine or cysteine residues of EIIB. The sugar is transported through the membrane-bound EIIC and is phosphorylated by the appropriate sugar-specific EIIB.
